Chloroalkane and chloroalkene degradation - Actinacidiphila glaucinigra
KEGG pathway agla00625
Organism: Actinacidiphila glaucinigra (Prokaryotes > Bacteria > Actinomycetota > Actinacidiphila)
Derived from the reference map by orthology, which does not show that the pathway is active here.
Class: Metabolism > Xenobiotics biodegradation and metabolism

Reactions:
- Formaldehyde => Formate. Formaldehyde + NAD+ + H2O <=> Formate + NADH + H+ (R00604, EC 1.2.1.46). Catalysed by glutathione-independent formaldehyde dehydrogenase: OIE69_36980.
- 2-Chloroethanol => Chloroacetaldehyde. 2-Chloroethanol + 2 Ferricytochrome c <=> Chloroacetaldehyde + 2 Ferrocytochrome c + 2 H+ (R05285, EC 1.1.2.8). Catalysed by alcohol dehydrogenase (cytochrome c): OIE69_03390.
- Chloroacetaldehyde => Chloroacetic acid. Chloroacetaldehyde + NAD+ + H2O <=> Chloroacetic acid + NADH + H+ (R05286, EC 1.2.1.3). Catalysed by aldehyde dehydrogenase (NAD+): OIE69_01050, OIE69_01460, OIE69_04765, OIE69_16795, OIE69_27570, OIE69_30810, OIE69_37750, OIE69_38640.
- Chloroacetic acid => Glycolate. Chloroacetic acid + H2O <=> Glycolate + Hydrochloric acid (R05287, EC 3.8.1.3). Catalysed by haloacetate dehalogenase: OIE69_05950.
- trans-3-Chloro-2-propene-1-ol => trans-3-Chloroallyl aldehyde. trans-3-Chloro-2-propene-1-ol + NAD+ <=> trans-3-Chloroallyl aldehyde + NADH + H+ (R05233, EC 1.1.1.1). Catalysed by alcohol dehydrogenase: OIE69_12185; S-(hydroxymethyl)glutathione dehydrogenase / alcohol dehydrogenase: OIE69_27665, OIE69_30815; alcohol dehydrogenase, propanol-preferring: OIE69_10595, OIE69_23450, OIE69_33405.
- trans-3-Chloroallyl aldehyde => trans-3-Chloroacrylic acid. trans-3-Chloroallyl aldehyde + H2O <=> trans-3-Chloroacrylic acid + 2 H+ (R05237, EC 1.2.1.3). Catalysed by aldehyde dehydrogenase (NAD+): OIE69_01050, OIE69_01460, OIE69_04765, OIE69_16795, OIE69_27570, OIE69_30810, OIE69_37750, OIE69_38640.
- cis-3-Chloro-2-propene-1-ol => cis-3-Chloroallyl aldehyde. cis-3-Chloro-2-propene-1-ol + NAD+ <=> cis-3-Chloroallyl aldehyde + NADH + H+ (R05234, EC 1.1.1.1). Catalysed by alcohol dehydrogenase: OIE69_12185; S-(hydroxymethyl)glutathione dehydrogenase / alcohol dehydrogenase: OIE69_27665, OIE69_30815; alcohol dehydrogenase, propanol-preferring: OIE69_10595, OIE69_23450, OIE69_33405.
- cis-3-Chloroallyl aldehyde => cis-3-Chloroacrylic acid. cis-3-Chloroallyl aldehyde + H2O <=> cis-3-Chloroacrylic acid + 2 H+ (R05238, EC 1.2.1.3). Catalysed by aldehyde dehydrogenase (NAD+): OIE69_01050, OIE69_01460, OIE69_04765, OIE69_16795, OIE69_27570, OIE69_30810, OIE69_37750, OIE69_38640.
